# Mannose type O-glycan biosynthesis - Schaalia odontolytica
KEGG pathway soo00515
Organism: Schaalia odontolytica (Prokaryotes > Bacteria > Actinomycetota > Schaalia)
The steps and any description are KEGG's general ones. This genome's genes are matched to them by orthology.
Class: Metabolism > Glycan biosynthesis and metabolism

Biosynthesis of mammalian O-mannosyl glycans is initiated by the transfer of mannose from mannose-P-Dol to serine or threonine residue, followed by extensions with N-acetylglucosamine (GlcNAc) and galactose (Gal) to generate core M1, M2 and M3 glycans. Core M1 and M2 glycans can then be further attached by fucose residues, sialic acid terminals and sulfatded glucuroinc acid terminals. Core M3 glycan is involved in the synthesis of alpha-dystroglycan, a heavily glycosylated protein found in muscle and brain tissues. Core M3 glycan contains a tandem repeat of ribitol 5-phosphate (Rbo5P) and -alpha3-GlcA-beta3-Xyl- repeating structures. Defects of genes encoding core glycans and modified core M3 glycans are associated with various congenital diseases, such as muscular dystrophies caused by reduced O-mannosylation of alpha-dystroglycan in skeletal muscles.

## Reactions
Dolichyl phosphate D-mannose + [Protein]-L-serine => (Man)1 (Ser/Thr)1. Dolichyl phosphate D-mannose + [Protein]-L-serine <=> Dolichyl phosphate + G13027 (R07620, EC 2.4.1.109). Catalysed by dolichyl-phosphate-mannose-protein mannosyltransferase: FBF35_02315.
